Araha.12521s0002 targets
Arabidopsis halleri, PlantRegMap

Method: promoter motif matches that lie in conserved elements or pass the FunTFBS conservation filter

Targets with a functional binding site (FunTFBS) (2):
Araha.2822s0003 Araha.0525s0010

Targets with a motif in a conserved element (10):
Araha.1084s0012, Araha.1085s0002, Araha.16915s0002, Araha.17006s0004, Araha.18319s0003, Araha.25074s0003, Araha.3286s0004, Araha.4197s0016, Araha.6213s0009, Araha.7369s0014
